Organism: Zea mays
Source: MapMan bin assignment (MapMan store resource 537)

Genes assigned to this bin (1):
- LOC100285626 (protein kinase domain containing protein)

MapMan bin: Protein modification > phosphorylation > TKL protein kinase superfamily > MLK protein kinase families > protein kinase (MLK-II)
Identifier: 18.4.1.31.2
Parent bin: Protein modification > phosphorylation > TKL protein kinase superfamily > MLK protein kinase families
